Peptidoglycan biosynthesis in Sulfuriferula multivorans

Class: Cell wall biogenesis. Proteins placed by automatic annotation (unreviewed entries).

Member: D-alanine--D-alanine ligase (EC 6.3.2.4). Genes: ddl (SFMTTN_0113, A0A401J9H3)
  2 D-alanine + ATP = D-alanyl-D-alanine + ADP + phosphate + H(+) [RHEA:11224]
Member: UDP-N-acetylmuramate dehydrogenase (EC 1.3.1.98). Genes: murB (SFMTTN_0114, A0A401J9L1)
  UDP-N-acetyl-alpha-D-muramate + NADP(+) = UDP-N-acetyl-3-O-(1-carboxyvinyl)-alpha-D-glucosamine + NADPH + H(+) [RHEA:12248]
Member: glutamate racemase (EC 5.1.1.3). Genes: murI (SFMTTN_0399, A0A401JAD6)
  L-glutamate = D-glutamate [RHEA:12813]
Member: UDP-N-acetylmuramoyl-L-alanine--D-glutamate ligase (EC 6.3.2.9). Genes: murD (SFMTTN_0118, A0A401J9K9)
  UDP-N-acetyl-alpha-D-muramoyl-L-alanine + D-glutamate + ATP = UDP-N-acetyl-alpha-D-muramoyl-L-alanyl-D-glutamate + ADP + phosphate + H(+) [RHEA:16429]
Member: UDP-N-acetylglucosamine 1-carboxyvinyltransferase (EC 2.5.1.7). Genes: murA (SFMTTN_2590, A0A401JGL1)
  phosphoenolpyruvate + UDP-N-acetyl-alpha-D-glucosamine = UDP-N-acetyl-3-O-(1-carboxyvinyl)-alpha-D-glucosamine + phosphate [RHEA:18681]
Member: UDP-N-acetylmuramate--L-alanine ligase (EC 6.3.2.8). Genes: murC (SFMTTN_0115, A0A401J9R7)
  UDP-N-acetyl-alpha-D-muramate + L-alanine + ATP = UDP-N-acetyl-alpha-D-muramoyl-L-alanine + ADP + phosphate + H(+) [RHEA:23372]
Member: UDP-N-acetylmuramoyl-L-alanyl-D-glutamate--2,6-diaminopimelate ligase (EC 6.3.2.13). Genes: murE (SFMTTN_0121, A0A401J9U7)
  UDP-N-acetyl-alpha-D-muramoyl-L-alanyl-D-glutamate + meso-2,6-diaminopimelate + ATP = UDP-N-acetyl-alpha-D-muramoyl-L-alanyl-gamma-D-glutamyl-meso-2,6-diaminopimelate + ADP + phosphate + H(+) [RHEA:23676]
Member: peptidoglycan glycosyltransferase (EC 2.4.99.28). Genes: ftsW (SFMTTN_0117, A0A401J9I5), SFMTTN_0308 (A0A401JA51), mtgA (SFMTTN_0669, A0A401JB19), SFMTTN_1143 (A0A401JCQ0), mrdB (SFMTTN_1510, A0A401JDL1)
  [GlcNAc-(1->4)-Mur2Ac(oyl-L-Ala-gamma-D-Glu-L-Lys-D-Ala-D-Ala)](n)-di-trans,octa-cis-undecaprenyl diphosphate + beta-D-GlcNAc-(1->4)-Mur2Ac(oyl-L-Ala-gamma-D-Glu-L-Lys-D-Ala-D-Ala)-di-trans,octa-cis-undecaprenyl diphosphate = [GlcNAc-(1->4)-Mur2Ac(oyl-L-Ala-gamma-D-Glu-L-Lys-D-Ala-D-Ala)](n+1)-di-trans,octa-cis-undecaprenyl diphosphate + di-trans,octa-cis-undecaprenyl diphosphate + H(+) [RHEA:23708]
Member: UDP-N-acetylmuramoyl-tripeptide--D-alanyl-D-alanine ligase (EC 6.3.2.10). Genes: murF (SFMTTN_0120, A0A401J9H7)
  D-alanyl-D-alanine + UDP-N-acetyl-alpha-D-muramoyl-L-alanyl-gamma-D-glutamyl-meso-2,6-diaminopimelate + ATP = UDP-N-acetyl-alpha-D-muramoyl-L-alanyl-gamma-D-glutamyl-meso-2,6-diaminopimeloyl-D-alanyl-D-alanine + ADP + phosphate + H(+) [RHEA:28374]
Member: phospho-N-acetylmuramoyl-pentapeptide-transferase (EC 2.7.8.13). Genes: mraY (SFMTTN_0119, A0A401J9S5)
  UDP-N-acetyl-alpha-D-muramoyl-L-alanyl-gamma-D-glutamyl-meso-2,6-diaminopimeloyl-D-alanyl-D-alanine + di-trans,octa-cis-undecaprenyl phosphate = di-trans,octa-cis-undecaprenyl diphospho-N-acetyl-alpha-D-muramoyl-L-alanyl-D-glutamyl-meso-2,6-diaminopimeloyl-D-alanyl-D-alanine + UMP [RHEA:28386]
Member: undecaprenyldiphospho-muramoylpentapeptide beta-N-acetylglucosaminyltransferase (EC 2.4.1.227). Genes: murG (SFMTTN_0116, A0A401J9M9)
  di-trans,octa-cis-undecaprenyl diphospho-N-acetyl-alpha-D-muramoyl-L-alanyl-D-glutamyl-meso-2,6-diaminopimeloyl-D-alanyl-D-alanine + UDP-N-acetyl-alpha-D-glucosamine = di-trans,octa-cis-undecaprenyl diphospho-[N-acetyl-alpha-D-glucosaminyl-(1->4)]-N-acetyl-alpha-D-muramoyl-L-alanyl-D-glutamyl-meso-2,6-diaminopimeloyl-D-alanyl-D-alanine + UDP + H(+) [RHEA:31227]
Other members. Genes: ftsI (SFMTTN_0122, A0A401J9M7), murJ (SFMTTN_0251, A0A401J9V2), SFMTTN_0299 (A0A401JA13), mrdA (SFMTTN_1509, A0A401JDF1), SFMTTN_1512 (A0A401JDG5), SFMTTN_2539 (A0A401JGG4), SFMTTN_2605 (A0A401JGL8), SFMTTN_3412 (A0A401K0F4)
